FMN biosynthesis in Shimia gijangensis

Class: Cofactor biosynthesis. Proteins placed by automatic annotation (unreviewed entries).

Sub-pathway: FMN from riboflavin (ATP route)
Step 1 of 1: riboflavin kinase (EC 2.7.1.26); FAD synthase (EC 2.7.7.2). Genes: SAMN05444000_102133 (A0A1M6CS81)
  riboflavin + ATP = FMN + ADP + H(+) [RHEA:14357]
  FMN + ATP + H(+) = FAD + diphosphate [RHEA:17237]
